Alternate Carbon Metabolism in Crinalium epipsammum PCC 9333
Subsystem of EMBL GEMs Crinalium epipsammum PCC 9333, a genome-scale metabolic model of Crinalium epipsammum PCC 9333. It holds 65 reactions and 62 genes.
The model file names no subsystems; reactions are grouped by the subsystem or pathway that their identifiers have in BiGG, VMH, KEGG or MetaCyc, so a group may be only a fragment of its pathway.

1. Acetate-CoA ligase (ADP-forming), EC 6.2.1.13
   ATP + CoA + Propionate (n-C3:0) → ADP + Phosphate + Propanoyl-CoA  (cytosol)
   Genes: WP_015202337.1

2. Pyruvate synthase
   2-Oxobutanoate + CoA + Ferredoxin (oxidized form 4:2) ⇌ CO2 + H+ + Propanoyl-CoA + Ferredoxin (reduced form 4:2)  (cytosol)

3. N-acetylmuramate 6-phosphate hydrolase, EC 4.2.1.126
   N-acetylmuramate 6-phosphate + H2O → N-Acetyl-D-glucosamine 6-phosphate + D-Lactate  (cytosol)
   Genes: WP_015205333.1

4. N-acetylglucosamine-6-phosphate deacetylase, EC 3.5.1.25
   N-Acetyl-D-glucosamine 6-phosphate + H2O → Acetate + D-Glucosamine 6-phosphate  (cytosol)
   Genes: WP_015205473.1

5. Glucosamine-6-phosphate deaminase, EC 3.5.99.6
   D-Glucosamine 6-phosphate + H2O → D-Fructose 6-phosphate + Ammonium  (cytosol)
   Genes: WP_015205371.1

6. D-fructose 6-phosphate phosphatase
   D-Fructose 6-phosphate + H2O → D-Fructose + Phosphate  (cytosol)
   Genes: WP_015203092.1

7. Hexokinase (D-fructose:ATP), EC 2.7.1.4
   ATP + D-Fructose → ADP + D-Fructose 6-phosphate + H+  (cytosol)
   Genes: WP_015204240.1

8. Mannose-6-phosphate isomerase, EC 5.3.1.8
   D-Mannose 6-phosphate ⇌ D-Fructose 6-phosphate  (cytosol)
   Genes: WP_015203527.1 or WP_015203964.1 or WP_015205223.1

9. N-acetylmannosamine 6-phosphate epimerase, EC 5.1.3.9
   N-Acetyl-D-mannosamine 6-phosphate ⇌ N-Acetyl-D-glucosamine 6-phosphate  (cytosol)
   Genes: WP_015204575.1

10. Alcohol dehydrogenase (glycerol), EC 1.1.1.72
   D-Glyceraldehyde + H+ + NADH ⇌ Glycerol + NAD+  (cytosol)
   Genes: WP_015202604.1

11. Glycerol dehydrogenase, EC 1.1.1.6
   Glycerol + NAD+ → Dihydroxyacetone + H+ + NADH  (cytosol)
   Genes: WP_015205377.1

12. Glycerol kinase, EC 2.7.1.30
   ATP + Glycerol → ADP + Glycerol 3-phosphate + H+  (cytosol)
   Genes: WP_015201799.1

13. Glycerol-3-phosphatase, EC 3.1.3.21
   Glycerol 3-phosphate + H2O → Glycerol + Phosphate  (cytosol)
   Genes: WP_015203092.1

14. Alcohol dehydrogenase (butanol), EC 1.1.1, 1.1.1.-
   NAD+ + Butanol ⇌ Butanal + H+ + NADH  (cytosol)
   Genes: WP_015203582.1

15. N-acetyl-D-mannosamine kinase, EC 2.7.1.60
   N-Acetyl-D-mannosamine + ATP → N-Acetyl-D-mannosamine 6-phosphate + ADP + H+  (cytosol)

16. L-fucose isomerase, EC 5.3.1.3
   D Arabinose ⇌ D-Ribulose  (cytosol)
   Genes: WP_015203062.1

17. L-arabinose isomerase, EC 5.3.1.4
   L-Arabinose ⇌ L-Ribulose  (cytosol)

18. L-ribulokinase (L-ribulose), EC 2.7.1.16
   ATP + L-Ribulose → ADP + H+ + L-Ribulose 5-phosphate  (cytosol)

19. L-ribulose-phosphate 4-epimerase, EC 5.1.3.4
   L-Ribulose 5-phosphate ⇌ D-Xylulose 5-phosphate  (cytosol)
   Genes: WP_015202315.1

20. Arginine deiminase, EC 3.5.3.6
   L-Arginine + H2O → L-Citrulline + Ammonium  (cytosol)
   Genes: WP_015201869.1

21. 3,5-cyclic-nucleotide phosphodiesterase
   H2O + Cyclic diguanosine monophosphate → H+ + 5-Phosphoguanylyl(3->5)guanosine  (cytosol)
   Genes: WP_015202002.1 or WP_015202235.1 or WP_015202280.1 or WP_015204102.1 or WP_015204304.1 or WP_015204905.1

22. D-galactose 1-phosphatase, EC 3.1.3.94
   Alpha-D-Galactose 1-phosphate + H2O → D-Galactose + Phosphate  (periplasm)
   Genes: WP_015201301.1

23. Galactarate dehydratase, EC 4.2.1.42
   D-Galactarate → 5-Dehydro-4-deoxy-D-glucarate + H2O  (cytosol)

24. 5-dehydro-4-deoxyglucarate aldolase, EC 4.1.2.20
   5-Dehydro-4-deoxy-D-glucarate → 2-Hydroxy-3-oxopropanoate + Pyruvate  (cytosol)
   Genes: WP_015204659.1

25. Tartronate semialdehyde reductase, EC 1.1.1.60
   2-Hydroxy-3-oxopropanoate + H+ + NADH ⇌ (R)-Glycerate + NAD+  (cytosol)
   Genes: WP_015201786.1 or WP_015204790.1

26. A-galactosidase (melibiose), EC 3.2.1.22
   H2O + Melibiose → D-Galactose + D-Glucose  (cytosol)
   Genes: WP_015202503.1 or WP_015205073.1

27. Galactokinase, EC 2.7.1.6
   ATP + D-Galactose ⇌ ADP + Alpha-D-Galactose 1-phosphate + H+  (cytosol)
   Genes: WP_015204482.1

28. Galactitol-1-phosphate dehydrogenase, EC 1.1.1.251, 1.1.1.
   Galactitol 1-phosphate + NAD+ ⇌ H+ + NADH + D-Tagatose 6-phosphate  (cytosol)

29. Phosphofructokinase, EC 2.7.1.56
   ATP + D-Tagatose 6-phosphate → ADP + H+ + D-Tagatose 1,6-biphosphate  (cytosol)
   Genes: WP_015204540.1

30. Tagatose-bisphosphate aldolase, EC 4.1.2.40
   D-Tagatose 1,6-biphosphate ⇌ Dihydroxyacetone phosphate + Glyceraldehyde 3-phosphate  (cytosol)

31. Gluconokinase, EC 2.7.1.12
   ATP + D-Gluconate → 6-Phospho-D-gluconate + ADP + H+  (cytosol)
   Genes: WP_015202021.1

32. Hydroxypyruvate reductase (NADH), EC 1.1.1.81
   H+ + Hydroxypyruvate + NADH → (R)-Glycerate + NAD+  (cytosol)
   Genes: WP_015202823.1

33. Ketoinositol reductase
   Myo-Inositol + NADP+ ⇌ H+ + NADPH + 2-Inosose  (cytosol)
   Genes: WP_015203539.1

34. B-galactosidase, EC 3.2.1.23
   H2O + Lactose → D-Galactose + D-Glucose  (cytosol)
   Genes: WP_015204487.1

35. Lactaldehyde dehydrogenase, EC 1.2.1.22
   H2O + L-Lactaldehyde + NAD+ → 2 H+ + L-Lactate + NADH  (cytosol)
   Genes: WP_015202604.1

36. Lacaldehyde reductase (S-propane-1,2-diol forming), EC 1.1.1.77
   H+ + L-Lactaldehyde + NADH ⇌ (S)-Propane-1,2-diol + NAD+  (cytosol)
   Genes: WP_015203433.1 or WP_015203582.1

37. Maltodextrin glucosidase (maltoheptaose), EC 3.2.1.20
   H2O + Maltoheptaose → D-Glucose + Maltohexaose  (cytosol)
   Genes: WP_015202503.1 or WP_015205073.1

38. Maltodextrin glucosidase (maltohexaose), EC 3.2.1.20
   H2O + Maltohexaose → D-Glucose + Maltopentaose  (cytosol)
   Genes: WP_015202503.1 or WP_015205073.1

39. Maltodextrin glucosidase (maltopentaose), EC 3.2.1.74
   H2O + Maltopentaose → D-Glucose + Maltotetraose  (cytosol)
   Genes: WP_015202503.1 or WP_015205073.1

40. Maltodextrin glucosidase (maltotetraose)
   H2O + Maltotetraose → D-Glucose + Maltotriose  (cytosol)
   Genes: WP_015202503.1 or WP_015205073.1

41. Maltodextrin glucosidase (maltotriose), EC 3.2.1.20
   H2O + Maltotriose → D-Glucose + Maltose  (cytosol)
   Genes: WP_015202503.1 or WP_015205073.1

42. Maltose trehalose isomerase, EC 5.4.99.16
   Trehalose ⇌ Maltose  (cytosol)
   Genes: WP_015204929.1 or WP_015204965.1

43. Maltooligosyltrehalose synthase (maltotetraose)
   Maltotetraose → Maltosyltrehalose  (cytosol)
   Genes: WP_015204976.1

44. Maltooligosyltrehalose trehalohydrolase (maltosyltrehalose)
   H2O + Maltosyltrehalose → Maltose + Trehalose  (cytosol)
   Genes: WP_015204977.1

45. Maltooligosyltrehalose synthase (maltopentaose)
   Maltopentaose → Maltotriosyltrehalose  (cytosol)
   Genes: WP_015204976.1

46. Maltooligosyltrehalose trehalohydrolase (maltotriosyltrehalose)
   H2O + Maltotriosyltrehalose → Maltotriose + Trehalose  (cytosol)
   Genes: WP_015204977.1

47. Maltooligosyltrehalose synthase (maltohexaose)
   Maltohexaose → Maltotetraosyltrehalose  (cytosol)
   Genes: WP_015204976.1

48. Maltooligosyltrehalose trehalohydrolase (maltotetraosyltrehalose)
   H2O + Maltotetraosyltrehalose → Maltotetraose + Trehalose  (cytosol)
   Genes: WP_015204977.1

49. Maltooligosyltrehalose synthase (maltoheptaose)
   Maltoheptaose → Maltopentaosyltrehalose  (cytosol)
   Genes: WP_015204976.1

50. Maltooligosyltrehalose trehalohydrolase (maltopentaosyltrehalose)
   H2O + Maltopentaosyltrehalose → Maltopentaose + Trehalose  (cytosol)
   Genes: WP_015204977.1

51. Phenylacetate-CoA ligase, EC 6.2.1.30
   ATP + CoA + Phenylacetic acid → AMP + Phenylacetyl-CoA + Diphosphate  (cytosol)
   Genes: WP_015204491.1

52. Phosphoglycolate phosphatase, EC 3.1.3.18
   2-Phosphoglycolate + H2O → Glycolate + Phosphate  (cytosol)
   Genes: WP_015203118.1 or WP_015203767.1 or WP_015204249.1 or WP_015205154.1 or WP_041226089.1

53. Phosphoglucomutase, EC 5.4.2.5
   D-Glucose 1-phosphate ⇌ D-Glucose 6-phosphate  (cytosol)
   Genes: WP_015201876.1 or WP_015202438.1 or WP_015202955.1 or WP_015203118.1 or WP_015205154.1

54. Phosphomannomutase, EC 5.4.2.8
   D-Mannose 1-phosphate ⇌ D-Mannose 6-phosphate  (cytosol)
   Genes: WP_015202955.1 or WP_015204169.1 or WP_015204705.1

55. Phosphopentomutase, EC 5.4.2, 5.4.2.2, 5.4.2.7
   Alpha-D-Ribose 1-phosphate ⇌ Alpha-D-Ribose 5-phosphate  (cytosol)
   Genes: WP_015202438.1 or WP_015202955.1

56. Ribose 5-phosphate phosphatase
   H2O + Alpha-D-Ribose 5-phosphate → Phosphate + D-Ribose  (cytosol)
   Genes: WP_015203092.1

57. Ribokinase, EC 2.7.1.15
   ATP + D-Ribose → ADP + H+ + Alpha-D-Ribose 5-phosphate  (cytosol)
   Genes: WP_015201209.1 or WP_015201746.1

58. Phosphopentomutase 2 (deoxyribose), EC 5.4.2.7
   2-Deoxy-D-ribose 1-phosphate ⇌ 2-Deoxy-D-ribose 5-phosphate  (cytosol)

59. Deoxyribose-phosphate aldolase, EC 4.1.2.4
   2-Deoxy-D-ribose 5-phosphate → Acetaldehyde + Glyceraldehyde 3-phosphate  (cytosol)
   Genes: WP_015203262.1

60. Aldehyde dehydrogenase (acetaldehyde, NAD), EC 1.2.1.5
   Acetaldehyde + H2O + NAD+ → Acetate + 2 H+ + NADH  (cytosol)
   Genes: WP_015203433.1 or WP_041226424.1

61. Sucrose hydrolyzing enzyme, EC 3.2.1.48
   H2O + Sucrose → D-Fructose + D-Glucose  (cytosol)

62. Trehalose-6-phosphate hydrolase, EC 3.2.1.93
   H2O + Alpha,alpha'-Trehalose 6-phosphate → D-Glucose 6-phosphate + D-Glucose  (cytosol)
   Genes: WP_015204971.1

63. UDPglucose 4-epimerase, EC 5.1.3.2
   UDPglucose ⇌ UDPgalactose  (cytosol)
   Genes: WP_015201210.1 or WP_015202319.1 or WP_015203731.1 or WP_015204470.1

64. Xylose isomerase, EC 5.3.1.5
   D-Xylose ⇌ D-Xylulose  (cytosol)

65. Xylulokinase, EC 2.7.1.17
   ATP + D-Xylulose → ADP + H+ + D-Xylulose 5-phosphate  (cytosol)
   Genes: WP_015203021.1 or WP_015205365.1

Genes: WP_015202337.1, WP_015205333.1, WP_015205473.1, WP_015202604.1, WP_015203582.1, WP_015203433.1, WP_041226424.1, WP_015204575.1, WP_015203062.1, WP_015201869.1, WP_015202002.1, WP_015202235.1, WP_015202280.1, WP_015204102.1, WP_015204304.1, WP_015204905.1, WP_015203262.1, WP_015203092.1, WP_015205371.1, WP_015201301.1, WP_015204482.1, WP_015202503.1, WP_015205073.1, WP_015204659.1, WP_015205377.1, WP_015201799.1, WP_015202021.1, WP_015204240.1, WP_015202823.1, WP_015203539.1, WP_015204487.1, WP_015203527.1, WP_015203964.1, WP_015205223.1, WP_015204977.1, WP_015204976.1, WP_015204929.1, WP_015204965.1, WP_015204491.1, WP_015204540.1, WP_015203118.1, WP_015203767.1, WP_015204249.1, WP_015205154.1, WP_041226089.1, WP_015201876.1, WP_015202438.1, WP_015202955.1, WP_015204169.1, WP_015204705.1, WP_015201209.1, WP_015201746.1, WP_015202315.1, WP_015204971.1, WP_015201786.1, WP_015204790.1, WP_015201210.1, WP_015202319.1, WP_015203731.1, WP_015204470.1, WP_015203021.1, WP_015205365.1